Organism: Lactuca sativa
Source: MapMan bin assignment (PLAZA 5.0)

Genes assigned to this bin (1):
- Lsat_1_v5_gn_5_13520

MapMan bin: Protein biosynthesis > ribosome biogenesis > large ribosomal subunit (LSU) > LSU processome > pre-60S ribosomal subunit nuclear assembly > assembly factor (NSA1)
Identifier: 17.1.2.2.1.3
Parent bin: Protein biosynthesis > ribosome biogenesis > large ribosomal subunit (LSU) > LSU processome > pre-60S ribosomal subunit nuclear assembly
